MapMan bin: Vesicle trafficking > post-Golgi trafficking > vesicle tethering > RAB-GTPase membrane association > RAB-GTPase geranylgeranyltransferase (RGT) complex
Species: Durio zibethinus
Database: MapMan bin assignment (PLAZA 5.0)
Identifier: 22.3.4.4.1
Parent bin: Vesicle trafficking > post-Golgi trafficking > vesicle tethering > RAB-GTPase membrane association
Child terms with annotated genes: Vesicle trafficking > post-Golgi trafficking > vesicle tethering > RAB-GTPase membrane association > RAB-GTPase geranylgeranyltransferase (RGT) complex > subunit alpha (1); Vesicle trafficking > post-Golgi trafficking > vesicle tethering > RAB-GTPase membrane association > RAB-GTPase geranylgeranyltransferase (RGT) complex > subunit beta (1); Vesicle trafficking > post-Golgi trafficking > vesicle tethering > RAB-GTPase membrane association > RAB-GTPase geranylgeranyltransferase (RGT) complex > accessory subunit (1)

Vesicle trafficking > post-Golgi trafficking > vesicle tethering > RAB-GTPase membrane association > RAB-GTPase geranylgeranyltransferase (RGT) complex > subunit alpha (1):
- Duzib093G1710

Vesicle trafficking > post-Golgi trafficking > vesicle tethering > RAB-GTPase membrane association > RAB-GTPase geranylgeranyltransferase (RGT) complex > subunit beta (1):
Duzib052G0913

Vesicle trafficking > post-Golgi trafficking > vesicle tethering > RAB-GTPase membrane association > RAB-GTPase geranylgeranyltransferase (RGT) complex > accessory subunit (1):
Duzib147G0190
